Cytoskeleton organisation > microfilament network > actin polymerisation
Solanum lycopersicum, MapMan bin assignment (PLAZA 5.0)

Identifier: 20.2.2
Parent bin: Cytoskeleton organisation > microfilament network
Child terms with annotated genes: Cytoskeleton organisation > microfilament network > actin polymerisation > Arp2/3 actin polymerization initiation complex (10); Cytoskeleton organisation > microfilament network > actin polymerisation > SCAR/WAVE ARP2/3-activating complex (9); Cytoskeleton organisation > microfilament network > actin polymerisation > profilin actin nucleation protein (5); Cytoskeleton organisation > microfilament network > actin polymerisation > fimbrin actin-crosslinking factor (5); Cytoskeleton organisation > microfilament network > actin polymerisation > villin actin-crosslinking factor (11); Cytoskeleton organisation > microfilament network > actin polymerisation > formin actin filament elongation factor activities (16); Cytoskeleton organisation > microfilament network > actin polymerisation > actin capping protein heterodimer (3); Cytoskeleton organisation > microfilament network > actin polymerisation > actin-depolymerizing factor (ADF) (10)

Cytoskeleton organisation > microfilament network > actin polymerisation > Arp2/3 actin polymerization initiation complex (10):
LOC101252768, LOC101260916, LOC101261066, Solyc02g014540.3, LOC101261659, LOC101250599, LOC101263559, LOC101245162, LOC101260446, LOC101263574

Cytoskeleton organisation > microfilament network > actin polymerisation > SCAR/WAVE ARP2/3-activating complex (9):
LOC101248997, LOC101259665, LOC101267374, LOC101259399, LOC101263381, LOC101260408, Solyc01g095280.4, LOC101253443, LOC101263191

Cytoskeleton organisation > microfilament network > actin polymerisation > profilin actin nucleation protein (5):
LOC101254907, LOC543830, PRO1, profilin, Solyc12g008590.3

Cytoskeleton organisation > microfilament network > actin polymerisation > fimbrin actin-crosslinking factor (5):
- LOC101257576 (fimbrin-2)
- LOC101262133 (fimbrin-1)
- LOC101250477 (fimbrin-5)
- Solyc07g049600.4
- LOC101257507 (fimbrin-2)

Cytoskeleton organisation > microfilament network > actin polymerisation > villin actin-crosslinking factor (11):
- LOC101255152 (villin-3-like)
- LOC101259383 (villin-4)
- LOC101268090 (villin-2)
- Solyc01g058210.3
- Solyc05g014056.1
- Solyc05g014058.1
- Solyc08g150119.1
- Solyc09g031950.3
- Solyc10g079400.3
- Solyc12g077623.1
- Solyc12g077627.1

Cytoskeleton organisation > microfilament network > actin polymerisation > formin actin filament elongation factor activities (16):
- formin-I2I (formin I2I)
- LOC101244082 (formin-like protein 3)
- LOC101244133 (formin-like protein 11)
- LOC101249109 (formin-like protein 2)
- LOC101249168 (formin-like protein 4)
- LOC101254726 (formin-like protein 1)
- LOC101255144 (formin-like protein 5)
- LOC101259597 (formin-like protein 6)
- LOC101260547 (formin-like protein 1)
- LOC101260841 (formin-like protein 5)
- LOC101268261 (formin-like protein 6)
- Solyc05g006430.3
- Solyc06g069670.4
- Solyc07g005480.3
- Solyc08g075650.3
- Solyc12g019480.3

Cytoskeleton organisation > microfilament network > actin polymerisation > actin capping protein heterodimer (3):
- LOC101256266 (F-actin-capping protein subunit beta)
- LOC101255140 (F-actin-capping protein subunit alpha)
- LOC101246178 (F-actin-capping protein subunit alpha)

Cytoskeleton organisation > microfilament network > actin polymerisation > actin-depolymerizing factor (ADF) (10):
Solyc09g072600.2, LOC101251888, LOC101251721, Solyc10g017550.4, LOC101264752, LOC101259796, LOC101268141, LOC101252224, Solyc03g025750.4, LOC101262569
